A KEGG organism pathway
Organism: Malus sylvestris (European crab apple) (Eukaryotes > Plants > Eudicots > Rose family)
Derived from the reference map by orthology, which does not show that the pathway is active here.

## Reactions
- Vindoline + Catharanthine <=> 3',4'-Anhydrovinblastine (R05858). Catalysed by peroxidase PRX1: LOC126587736 (126587736).
- L-Tryptophan => Tryptamine. L-Tryptophan <=> Tryptamine + CO2 (R00685, EC 4.1.1.105, 4.1.1.28). Catalysed by aromatic-L-amino-acid/L-tryptophan decarboxylase: AAS (126587365), 126628141.

This pathway is Indole alkaloid biosynthesis - Malus sylvestris (European crab apple).
KEGG pathway msyl00901
Class: Metabolism > Biosynthesis of other secondary metabolites
